Organism: Thalassiosira pseudonana. Proteins placed by automatic annotation (unreviewed entries).

Sub-pathway: acetoacetyl-CoA from succinyl-CoA
Step 1 of 1: 3-oxoacid CoA-transferase (EC 2.8.3.5). Genes: THAPSDRAFT_174 (B8BQA9)
  a 3-oxo acid + succinyl-CoA = a 3-oxoacyl-CoA + succinate [RHEA:24564]

Pathway: succinyl-CoA degradation (ketone metabolism) in Thalassiosira pseudonana.
